Organism: Oryza alta
Source: MapMan bin assignment (PLAZA 5.0)

Genes assigned to this bin (45):
GWHGAZTO074133, GWHGAZTO050338, GWHGAZTO002307, GWHGAZTO056102, GWHGAZTO014946, GWHGAZTO006217, GWHGAZTO002328, GWHGAZTO036450, GWHGAZTO006282, GWHGAZTO074177, GWHGAZTO015096, GWHGAZTO073526, GWHGAZTO023967, GWHGAZTO083854, GWHGAZTO034939, GWHGAZTO069493, GWHGAZTO033288, GWHGAZTO052215, GWHGAZTO064147, GWHGAZTO014947, GWHGAZTO053915, GWHGAZTO005417, GWHGAZTO003734, GWHGAZTO056104, GWHGAZTO096840,
GWHGAZTO003732, GWHGAZTO056947, GWHGAZTO066811, GWHGAZTO050381, GWHGAZTO012108, GWHGAZTO098625, GWHGAZTO003254, GWHGAZTO082356, GWHGAZTO049502, GWHGAZTO070267, GWHGAZTO017870, GWHGAZTO085350, GWHGAZTO079494, GWHGAZTO024004, GWHGAZTO018655, GWHGAZTO096102, GWHGAZTO089101, GWHGAZTO040574, GWHGAZTO004583, GWHGAZTO058621

MapMan bin: Solute transport > carrier-mediated transport > TOC superfamily > sugar efflux transporter (SWEET)
Identifier: 24.2.6.1
Parent bin: Solute transport > carrier-mediated transport > TOC superfamily
